Organism: Epilithonimonas mollis. Proteins placed by automatic annotation (unreviewed entries).

Sub-pathway: 4-methyl-5-(2-phosphoethyl)-thiazole from 5-(2-hydroxyethyl)-4-methylthiazole
Step 1 of 1: hydroxyethylthiazole kinase (EC 2.7.1.50). Genes: thiM (SAMN05444371_3513, A0A1M6UYE9)
  5-(2-hydroxyethyl)-4-methylthiazole + ATP = 4-methyl-5-(2-phosphooxyethyl)-thiazole + ADP + H(+) [RHEA:24212]

Sub-pathway: thiamine phosphate from 4-amino-2-methyl-5-diphosphomethylpyrimidine and 4-methyl-5-(2-phosphoethyl)-thiazole
Step 1 of 1: thiamine phosphate synthase (EC 2.5.1.3). Genes: thiE (SAMN05444371_3512, A0A1M6UYD3)
  2-[(2R,5Z)-2-carboxy-4-methylthiazol-5(2H)-ylidene]ethyl phosphate + 4-amino-2-methyl-5-(diphosphooxymethyl)pyrimidine + 2 H(+) = thiamine phosphate + CO2 + diphosphate [RHEA:47844]
  4-methyl-5-(2-phosphooxyethyl)-thiazole + 4-amino-2-methyl-5-(diphosphooxymethyl)pyrimidine + H(+) = thiamine phosphate + diphosphate [RHEA:22328]
  2-(2-carboxy-4-methylthiazol-5-yl)ethyl phosphate + 4-amino-2-methyl-5-(diphosphooxymethyl)pyrimidine + 2 H(+) = thiamine phosphate + CO2 + diphosphate [RHEA:47848]

Sub-pathway: thiamine diphosphate from thiamine phosphate
Step 1 of 1: thiamine-phosphate kinase (EC 2.7.4.16). Genes: thiL (SAMN05444371_1508, A0A1M6Q4P3)
  thiamine phosphate + ATP = thiamine diphosphate + ADP [RHEA:15913]

Not placed at a step:
Member: aminopyrimidine aminohydrolase (EC 3.5.99.2). Genes: SAMN05444371_3510 (A0A1M6UYC8)
  4-amino-5-aminomethyl-2-methylpyrimidine + H2O = 4-amino-5-hydroxymethyl-2-methylpyrimidine + NH4(+) [RHEA:31799]
  thiamine + H2O = 5-(2-hydroxyethyl)-4-methylthiazole + 4-amino-5-hydroxymethyl-2-methylpyrimidine + H(+) [RHEA:17509]

Pathway: thiamine diphosphate biosynthesis (cofactor biosynthesis) in Epilithonimonas mollis.
